L-proline biosynthesis in Calorimonas adulescens

Class: Amino-acid biosynthesis. Proteins placed by automatic annotation (unreviewed entries).

Sub-pathway: L-proline from L-glutamate 5-semialdehyde
Step 1 of 1: pyrroline-5-carboxylate reductase (EC 1.5.1.2). Genes: proC (FWJ32_12385, A0A5D8Q946)
  L-proline + NADP(+) = (S)-1-pyrroline-5-carboxylate + NADPH + 2 H(+) [RHEA:14109]
  L-proline + NAD(+) = (S)-1-pyrroline-5-carboxylate + NADH + 2 H(+) [RHEA:14105]
